Peptidyl-diphthamide biosynthesis in Methanococcoides burtonii DSM 6242

Class: Protein modification. Proteins placed by automatic annotation (unreviewed entries).

Member: 2-(3-amino-3-carboxypropyl)histidine synthase (EC 2.5.1.108). Genes: Mbur_1436 (Q12W30)
  L-histidyl-[translation elongation factor 2] + S-adenosyl-L-methionine = 2-[(3S)-amino-3-carboxypropyl]-L-histidyl-[translation elongation factor 2] + S-methyl-5'-thioadenosine + H(+) [RHEA:36783]
